MapMan bin: Chromatin organisation > nucleosome remodeling > ETL1 chromatin remodeling complex > ATPase component Etl1
Species: Zea mays
Database: MapMan bin assignment (MapMan store resource 537)
Identifier: 12.4.6.1
Parent bin: Chromatin organisation > nucleosome remodeling > ETL1 chromatin remodeling complex

Genes assigned to this bin (1):
- LOC103646072 (protein CHROMATIN REMODELING 19)
